Malonyl-CoA biosynthesis in Deinococcus irradiatisoli

Class: Lipid metabolism. Proteins placed by automatic annotation (unreviewed entries).

Sub-pathway: malonyl-CoA from acetyl-CoA
Step 1 of 1: biotin carboxylase (EC 6.3.4.14). Genes: accC (DKM44_11210, A0A2Z3JI97)
  N(6)-biotinyl-L-lysyl-[protein] + hydrogencarbonate + ATP = N(6)-carboxybiotinyl-L-lysyl-[protein] + ADP + phosphate + H(+) [RHEA:13501]
Step 1 of 1: acetyl-CoA carboxytransferase (EC 2.1.3.15). Genes: accD (DKM44_00405, A0A2Z3J9V7), accA (DKM44_00400, A0A2Z3JCX5)
  N(6)-carboxybiotinyl-L-lysyl-[protein] + acetyl-CoA = N(6)-biotinyl-L-lysyl-[protein] + malonyl-CoA [RHEA:54728]
